Phospholipid biosynthesis in Celeribacter indicus P73

Genome GCF_000819565.1 (Alphaproteobacteria); 5 of 8 orthologous groups present.

- PlsC, 1-acyl-sn-glycerol-3-phosphate acyltransferase (COG0204; EC 2.3.1.51): P73_RS11680 (WP_052453215.1, 281 aa), P73_RS21400 (WP_043871144.1, 246 aa)
  a 1-acyl-sn-glycero-3-phosphate + an acyl-CoA = a 1,2-diacyl-sn-glycero-3-phosphate + CoA
- CdsA, CDP-diglyceride synthetase (COG0575; EC 2.7.7.41): P73_RS13210 (WP_052453255.1, 236 aa)
  a 1,2-diacyl-sn-glycero-3-phosphate + CTP + H(+) = a CDP-1,2-diacyl-sn-glycerol + diphosphate
- PgsA, Phosphatidylglycerophosphate synthase (COG0558; EC 2.7.8.5): P73_RS21640 (WP_043871184.1, 188 aa)
  a CDP-1,2-diacyl-sn-glycerol + sn-glycerol 3-phosphate = a 1,2-diacyl-sn-glycero-3-phospho-(1'-sn-glycero-3'-phosphate) + CMP + H(+)
- PgpA, Phosphatidylglycerophosphatase A (COG1267; EC 3.1.3.27): P73_RS11305 (WP_043869630.1, 166 aa)
  a 1,2-diacyl-sn-glycero-3-phospho-(1'-sn-glycero-3'-phosphate) + H2O = a 1,2-diacyl-sn-glycero-3-phospho-(1'-sn-glycerol) + phosphate
- PgpB, Membrane-associated phospholipid phosphatase (COG0671; EC 3.1.3.27): P73_RS15135 (WP_043870215.1, 239 aa)
  a 1,2-diacyl-sn-glycero-3-phospho-(1'-sn-glycero-3'-phosphate) + H2O = a 1,2-diacyl-sn-glycero-3-phospho-(1'-sn-glycerol) + phosphate
Not found in this genome: PlsB (COG2937), Cls (COG1502), Psd (COG0688)
